Protein lipoylation via endogenous pathway in Pedobacter nutrimenti

Class: Protein modification. Proteins placed by automatic annotation (unreviewed entries).

Sub-pathway: protein N(6)-(lipoyl)lysine from octanoyl-[acyl-carrier-protein]
Step 1 of 2: lipoyl(octanoyl) transferase (EC 2.3.1.181). Genes: lipB (B0O44_102578, A0A318UI64)
  octanoyl-[ACP] + L-lysyl-[protein] = N(6)-octanoyl-L-lysyl-[protein] + holo-[ACP] + H(+) [RHEA:17665]
Step 2 of 2: lipoyl synthase (EC 2.8.1.8). Genes: lipA (B0O44_108179, A0A318U8H1)
  [[Fe-S] cluster scaffold protein carrying a second [4Fe-4S](2+) cluster] + N(6)-octanoyl-L-lysyl-[protein] + 2 oxidized [2Fe-2S]-[ferredoxin] + 2 S-adenosyl-L-methionine + 4 H(+) = [[Fe-S] cluster scaffold protein] + N(6)-[(R)-dihydrolipoyl]-L-lysyl-[protein] + 4 Fe(3+) + 2 hydrogen sulfide + 2 5'-deoxyadenosine + 2 L-methionine + 2 reduced [2Fe-2S]-[ferredoxin] [RHEA:16585]
